Nitrate reduction (assimilation) in Streptomyces cupreus

Class: Nitrogen metabolism. Proteins placed by automatic annotation (unreviewed entries).

Member: assimilatory sulfite reductase (ferredoxin) (EC 1.8.7.1). Genes: nirB (H4N64_08575, A0A7X1J157)
  hydrogen sulfide + 6 oxidized [2Fe-2S]-[ferredoxin] + 3 H2O = sulfite + 6 reduced [2Fe-2S]-[ferredoxin] + 7 H(+) [RHEA:23132]
